A KEGG organism pathway
Organism: Neomoorella carbonis (Prokaryotes > Bacteria > Clostridia > Neomoorella)
Projected from a reference pathway through KEGG orthologs, so not all of it need apply to this organism.
Only part of this genome's gene assignments is listed here.

[Reactions]
  1-Acyl-sn-glycerol 3-phosphate => Phosphatidate. Phosphatidate + CoA <=> 1-Acyl-sn-glycerol 3-phosphate + Acyl-CoA (R02241, EC 2.3.1.51). Catalysed by 1-acyl-sn-glycerol-3-phosphate acyltransferase: aas (MCACP_15410).
  Acyl phosphate + sn-Glycerol 3-phosphate => 1-Acyl-sn-glycerol 3-phosphate. Acyl phosphate + sn-Glycerol 3-phosphate <=> 1-Acyl-sn-glycerol 3-phosphate + Orthophosphate (R12241, EC 2.3.1.275). Catalysed by acyl phosphate:glycerol-3-phosphate acyltransferase: plsY_2 (MCACP_15310).
  1,2-Diacyl-sn-glycerol => Phosphatidate. ATP + 1,2-Diacyl-sn-glycerol <=> ADP + Phosphatidate (R02240, EC 2.7.1.107). Catalysed by diacylglycerol kinase (ATP): dgkA (MCACP_06730).
  1,2-Diacyl-sn-glycerol => 1,2-Diacyl-3-alpha-D-glucosyl-sn-glycerol. UDP-glucose + 1,2-Diacyl-sn-glycerol <=> UDP + 1,2-Diacyl-3-alpha-D-glucosyl-sn-glycerol (R10850, EC 2.4.1.337). Catalysed by 1,2-diacylglycerol 3-alpha-glucosyltransferase: MCACP_13060.
  Glycerol <=> Glycerone. Glycerol + NAD+ <=> Glycerone + NADH + H+ (R01034, EC 1.1.1.6). Catalysed by glycerol dehydrogenase: gldA (MCACP_13860).
  D-Glycerate => 2-Phospho-D-glycerate. D-Glycerate + ATP <=> 2-Phospho-D-glycerate + ADP (R08572, EC 2.7.1.165). Catalysed by glycerate 2-kinase: garK (MCACP_04180).
  Glycerol => 3-Hydroxypropanal. Glycerol <=> 3-Hydroxypropanal + H2O (R01047, EC 4.2.1.30). Catalysed by glycerol dehydratase large subunit: dhaB (MCACP_10880).
  Acyl-[acyl-carrier protein] => Acyl phosphate. Acyl-[acyl-carrier protein] + Orthophosphate <=> Acyl phosphate + Acyl-carrier protein (R12240, EC 2.3.1.274). Catalysed by phosphate acyltransferase: plsX (MCACP_09900).

The pathway described above: Glycerolipid metabolism - Neomoorella carbonis
KEGG pathway ncj00561
Class: Metabolism > Lipid metabolism
